Pathway: RNA polymerase - Apodemus sylvaticus (European woodmouse)
KEGG pathway asyl03020
Organism: Apodemus sylvaticus (European woodmouse) (Eukaryotes > Animals > Mammals > Rodents)
The steps and any description are KEGG's general ones. This genome's genes are matched to them by orthology.
Class: Genetic Information Processing > Transcription

## Genes
  Polr1a (127678756): DNA-directed RNA polymerase I subunit RPA1 [K02999; EC 2.7.7.6]
  Polr1h (127669792): DNA-directed RNA polymerase I subunit RPA12 [K03000]
  Polr1b (127685899): DNA-directed RNA polymerase I subunit RPA2 [K03002; EC 2.7.7.6]
  Polr1f (127687388): DNA-directed RNA polymerase I subunit RPA43 [K03004]
  Polr1e (127680746): DNA-directed RNA polymerase I subunit RPA49 [K03005]
  Polr2a (127693304): DNA-directed RNA polymerase II subunit RPB1 [K03006; EC 2.7.7.6]
  Polr2l (127693982): DNA-directed RNA polymerases I, II, and III subunit RPABC5 [K03007]
  Polr2j (127672418): DNA-directed RNA polymerase II subunit RPB11 [K03008]
  Polr2b (127696000): DNA-directed RNA polymerase II subunit RPB2 [K03010; EC 2.7.7.6]
  Polr2c (127671772): DNA-directed RNA polymerase II subunit RPB3 [K03011]
  Polr2d (127664207): DNA-directed RNA polymerase II subunit RPB4 [K03012]
  Polr2e (127671173): DNA-directed RNA polymerases I, II, and III subunit RPABC1 [K03013]
  Polr2f (127667904): DNA-directed RNA polymerases I, II, and III subunit RPABC2 [K03014]
  127665659: DNA-directed RNA polymerase II subunit RPB7 [K03015]
  Polr2g (127690955): DNA-directed RNA polymerase II subunit RPB7 [K03015]
  Polr2h (127665586): DNA-directed RNA polymerases I, II, and III subunit RPABC3 [K03016]
  Polr2i (127671764): DNA-directed RNA polymerase II subunit RPB9 [K03017]
  Polr3a (127690518): DNA-directed RNA polymerase III subunit RPC1 [K03018; EC 2.7.7.6]
  Polr3k (127686419): DNA-directed RNA polymerase III subunit RPC11 [K03019]
  127672916: DNA-directed RNA polymerases I and III subunit RPAC2 [K03020]
  Polr3b (127670412): DNA-directed RNA polymerase III subunit RPC2 [K03021; EC 2.7.7.6]
  Polr3h (127667714): DNA-directed RNA polymerase III subunit RPC8 [K03022]
  Polr3c (127682927): DNA-directed RNA polymerase III subunit RPC3 [K03023]
  Polr3g (127667112): DNA-directed RNA polymerase III subunit RPC7 [K03024]
  Polr3gl (127682939): DNA-directed RNA polymerase III subunit RPC7 [K03024]
  Polr3f (127686003): DNA-directed RNA polymerase III subunit RPC6 [K03025]
  Polr3d (127691334): DNA-directed RNA polymerase III subunit RPC4 [K03026]
  Polr1c (127692121): DNA-directed RNA polymerases I and III subunit RPAC1 [K03027]
  Polr3e (127697127): DNA-directed RNA polymerase III subunit RPC5 [K14721]
  Polr2m (127688843): DNA-directed RNA polymerase II subunit GRINL1A [K21987]
  Crcp (127673022): DNA-directed RNA polymerase III subunit RPC9 [K25304]
  Polr1g (127675599): DNA-directed RNA polymerase I subunit RPA34 [K25436]
